S-adenosyl-L-methionine biosynthesis in Modestobacter versicolor

Class: Amino-acid biosynthesis. Proteins placed by automatic annotation (unreviewed entries).

Sub-pathway: S-adenosyl-L-methionine from L-methionine
Step 1 of 1: methionine adenosyltransferase (EC 2.5.1.6). Genes: metK (DMO24_22345, A0A323VFR0)
  L-methionine + ATP + H2O = S-adenosyl-L-methionine + phosphate + diphosphate [RHEA:21080]
